Organism: Hordeum vulgare
Source: MapMan bin assignment (PLAZA 5.0)

Purine transporter (2):
Horvu_MOREX_1H01G079500, Horvu_MOREX_4H01G082300

Transporter (9):
Horvu_MOREX_3H01G439400, Horvu_MOREX_3H01G519600, Horvu_MOREX_5H01G113700, Horvu_MOREX_6H01G474500, Horvu_MOREX_5H01G682000, Horvu_MOREX_4H01G033200, Horvu_MOREX_5H01G309100, Horvu_MOREX_2H01G325300, Horvu_MOREX_5H01G339800

MapMan bin: Solute transport > carrier-mediated transport > APC superfamily > NCS-2 family
Identifier: 24.2.3.3
Parent bin: Solute transport > carrier-mediated transport > APC superfamily
Child terms with annotated genes: Solute transport > carrier-mediated transport > APC superfamily > NCS-2 family > purine transporter (AZG) (2); Solute transport > carrier-mediated transport > APC superfamily > NCS-2 family > solute transporter (NAT) (9)
